Pyridoxal 5'-phosphate biosynthesis

Organism: Triticum urartu
Source: Plant Reactome R-TUR-1119594; GO: pyridoxal 5'-phosphate biosynthetic process (GO:0042823)

Inferred computationally, by protein orthology, from the curated rice pathway; names of forms and residue numbers follow that pathway's proteins.

Parent pathway: Cofactor biosyntheses

Steps (the source gives no order):

Step 1: 1-deoxy-D-xylulose-5-phosphate synthase
Inputs: D-glyceraldehyde-3-phosphate + PYR
Outputs: 1-deoxy-D-xylulose 5-phosphate + CO2
Compartment: cytosol
Enzyme or catalyst: 1-deoxy-D-xylulose-5-phosphate synthase, 1-deoxy-D-xylulose-5-phosphate synthase activity (EC 2.2.1.7)
Where:
  D-glyceraldehyde-3-phosphate = glyceraldehyde 3-phosphate
  PYR = pyruvate
  1-deoxy-D-xylulose-5-phosphate synthase = any of LOC125517667, Homologues of transketolase (LOC_OS07G09190.1)
  Homologues of transketolase (LOC_OS07G09190.1) = any of LOC125528366, TuG1812S0001511600.01
Leads on, in another pathway, to: 2-C-methyl-D-erythritol-4-phosphate+NADP+->1-deoxy-D-xylulose 5-phosphate+NADPH (in Methylerythritol phosphate pathway)

Step 2: pyridoxal 5'-phosphate synthase
Inputs: PDXP + O2
Outputs: H2O2 + PXLP
Compartment: cytosol
Enzyme or catalyst: Homologues of pyridoxamine 5'-phosphate oxidase family protein (LOC_OS03G02450.1), pyridoxamine phosphate oxidase activity (EC 1.4.3.5)
Where:
  PDXP = pyridoxine 5'-phosphate
  PXLP = pyridoxal 5'-phosphate(2-)
  Homologues of pyridoxamine 5'-phosphate oxidase family protein (LOC_OS03G02450.1) = any of LOC125511486, LOC125506465

Members (5): LOC125506465, LOC125511486, LOC125517667, LOC125528366, TuG1812S0001511600.01